Nicotinate and nicotinamide metabolism - Tenacibaculum singaporense
KEGG pathway tsig00760
Organism: Tenacibaculum singaporense (Prokaryotes > Bacteria > Bacteroidota > Tenacibaculum)
The steps and any description are KEGG's general ones. This genome's genes are matched to them by orthology.
Class: Metabolism > Metabolism of cofactors and vitamins

NAD biosynthesis, aspartate => quinolinate => NAD (module M00115, complete in this genome)
(1) L-Aspartate => Iminoaspartate. L-Aspartate + Oxygen <=> Iminoaspartate + Hydrogen peroxide (R00481, EC 1.4.3.16). Catalysed by L-aspartate oxidase: nadB (D6T69_08740).
(2) Iminoaspartate => Quinolinate. Quinolinate + 2 H2O + Orthophosphate <=> Iminoaspartate + Glycerone phosphate (R04292, EC 2.5.1.72). Catalysed by quinolinate synthase: nadA (D6T69_08735).
(3) Quinolinate => Nicotinate D-ribonucleotide. Nicotinate D-ribonucleotide + Diphosphate + CO2 <=> Quinolinate + 5-Phospho-alpha-D-ribose 1-diphosphate (R03348, EC 2.4.2.19). Catalysed by nicotinate-nucleotide pyrophosphorylase (carboxylating): nadC (D6T69_13600).
(4) Nicotinate D-ribonucleotide <=> Deamino-NAD+. ATP + Nicotinate D-ribonucleotide <=> Diphosphate + Deamino-NAD+ (R03005, EC 2.7.7.18). Catalysed by nicotinate-nucleotide adenylyltransferase: D6T69_00935.
(5) Deamino-NAD+ => NAD+. ATP + Deamino-NAD+ + Ammonia <=> AMP + Diphosphate + NAD+ (R00189, EC 6.3.1.5). Catalysed by NAD+ synthase: nadE (D6T69_15720).

Further reactions
* Nicotinate D-ribonucleotide => Nicotinate D-ribonucleoside. Nicotinate D-ribonucleotide + H2O <=> Nicotinate D-ribonucleoside + Orthophosphate (R03346, EC 3.1.3.5). Catalysed by 5'/3'-nucleotidase: surE (D6T69_05395).
* Nicotinate D-ribonucleoside <=> Nicotinate. Nicotinate D-ribonucleoside + Orthophosphate <=> Nicotinate + alpha-D-Ribose 1-phosphate + H+ (R02295, EC 2.4.2.1). Catalysed by purine-nucleoside phosphorylase: D6T69_03680; purine-nucleoside phosphorylase: deoD (D6T69_06485).
* Nicotinamide D-ribonucleotide <=> NAD+. ATP + Nicotinamide D-ribonucleotide <=> Diphosphate + NAD+ (R00137, EC 2.7.7.18). Catalysed by nicotinate-nucleotide adenylyltransferase: D6T69_00935.
* NAD+ => NADP+. ATP + NAD+ <=> ADP + NADP+ (R00104, EC 2.7.1.23). Catalysed by NAD+ kinase: D6T69_15800.
* NAD+ => Nicotinamide. NAD+ + Histone N6-acetyl-L-lysine + H2O <=> Nicotinamide + Histone-L-lysine + O-Acetyl-ADP-ribose + H+ (R10633, EC 2.3.1.286). Catalysed by NAD-dependent protein deacetylase/lipoamidase: D6T69_08535.
* NAD+ => Nicotinamide. NAD+ + Protein N6-acetyl-L-lysine + H2O <=> Nicotinamide + Protein lysine + O-Acetyl-ADP-ribose + H+ (R10634, EC 2.3.1.286). Catalysed by NAD-dependent protein deacetylase/lipoamidase: D6T69_08535.
* Nicotinamide D-ribonucleotide <=> Nicotinamide. Nicotinamide D-ribonucleotide + Diphosphate <=> Nicotinamide + 5-Phospho-alpha-D-ribose 1-diphosphate (R01271, EC 2.4.2.12). Catalysed by nicotinamide phosphoribosyltransferase: D6T69_14955.
* Nicotinamide D-ribonucleotide => Nicotinamide-beta-riboside. Nicotinamide D-ribonucleotide + H2O <=> Nicotinamide-beta-riboside + Orthophosphate (R02323, EC 3.1.3.5). Catalysed by 5'/3'-nucleotidase: surE.
* Nicotinamide-beta-riboside <=> Nicotinamide. Nicotinamide-beta-riboside + Orthophosphate <=> Nicotinamide + alpha-D-Ribose 1-phosphate (R02294, EC 2.4.2.1). Catalysed by purine-nucleoside phosphorylase: D6T69_03680; purine-nucleoside phosphorylase: deoD.

Modules complete in this genome
* NAD biosynthesis, aspartate => quinolinate => NAD (M00115)
